MapMan bin: Photosynthesis > photophosphorylation > photosystem II > PS-II complex > component PsbX
Species: Aquilegia oxysepala
Database: MapMan bin assignment (PLAZA 5.0)
Identifier: 1.1.1.2.12
Parent bin: Photosynthesis > photophosphorylation > photosystem II > PS-II complex

Genes assigned to this bin (1):
- Aqoxy7G01079
